Pathway: Sesquiterpenoid and triterpenoid biosynthesis - Methylocystis heyeri
KEGG pathway mhey00909
Organism: Methylocystis heyeri (Prokaryotes > Bacteria > Alphaproteobacteria > Methylocystis)
The steps and any description are KEGG's general ones. This genome's genes are matched to them by orthology.
Only part of this genome's gene assignments is listed here.
Class: Metabolism > Metabolism of terpenoids and polyketides

[Reactions]
Squalene <=> Diploptene (R07322, EC 5.4.99.17). Catalysed by squalene-hopene/tetraprenyl-beta-curcumene cyclase: shc (H2LOC_015870).
Squalene => Diplopterol. Squalene + H2O <=> Diplopterol (R07323, EC 4.2.1.129). Catalysed by squalene-hopene/tetraprenyl-beta-curcumene cyclase: shc.
